Polyunsaturated fatty acid biosynthesis in Mus caroli

Class: Lipid metabolism. Proteins placed by automatic annotation (unreviewed entries).

Member: very-long-chain 3-oxoacyl-CoA synthase (EC 2.3.1.199). Genes: Elovl3 (A0A6P5P240), Elovl2 (A0A6P5QPC6)
  a very-long-chain acyl-CoA + malonyl-CoA + H(+) = a very-long-chain 3-oxoacyl-CoA + CO2 + CoA [RHEA:32727]
Member: very-long-chain 3-oxoacyl-CoA synthase (EC 2.3.1.199). Genes: Elovl5 (A0A6P5QAW1)
  a very-long-chain acyl-CoA + malonyl-CoA + H(+) = a very-long-chain 3-oxoacyl-CoA + CO2 + CoA [RHEA:32727]
  (5Z,8Z,11Z,14Z)-eicosatetraenoyl-CoA + malonyl-CoA + H(+) = (7Z,10Z,13Z,16Z)-3-oxodocosatetraenoyl-CoA + CO2 + CoA [RHEA:36475]
  (9Z,12Z)-octadecadienoyl-CoA + malonyl-CoA + H(+) = (11Z,14Z)-3-oxoicosa-11,14-dienoyl-CoA + CO2 + CoA [RHEA:36503]
  (9Z)-octadecenoyl-CoA + malonyl-CoA + H(+) = 3-oxo-(11Z)-eicosenoyl-CoA + CO2 + CoA [RHEA:36511]
  (9Z,12Z,15Z)-octadecatrienoyl-CoA + malonyl-CoA + H(+) = (11Z,14Z,17Z)-3-oxoeicosatrienoyl-CoA + CO2 + CoA [RHEA:36523]
  (11Z)-octadecenoyl-CoA + malonyl-CoA + H(+) = 3-oxo-(13Z)-eicosenoyl-CoA + CO2 + CoA [RHEA:39679]
  (6Z,9Z,12Z)-octadecatrienoyl-CoA + malonyl-CoA + H(+) = 3-oxo-(8Z,11Z,14Z)-eicosatrienoyl-CoA + CO2 + CoA [RHEA:35379]
  (9Z)-hexadecenoyl-CoA + malonyl-CoA + H(+) = 3-oxo-(11Z)-octadecenoyl-CoA + CO2 + CoA [RHEA:39675]
  (6Z,9Z,12Z,15Z)-octadecatetraenoyl-CoA + malonyl-CoA + H(+) = 3-oxo-(8Z,11Z,14Z,17Z)-eicosatetraenoyl-CoA + CO2 + CoA [RHEA:35391]
Member: acyl-CoA (8-3)-desaturase (EC 1.14.19.44). Genes: Fads1 (A0A6P5NX56)
  (8Z,11Z,14Z,17Z)-eicosatetraenoyl-CoA + 2 Fe(II)-[cytochrome b5] + O2 + 2 H(+) = (5Z,8Z,11Z,14Z,17Z)-eicosapentaenoyl-CoA + 2 Fe(III)-[cytochrome b5] + 2 H2O [RHEA:46420]
  (8Z,11Z,14Z)-eicosatrienoyl-CoA + 2 Fe(II)-[cytochrome b5] + O2 + 2 H(+) = (5Z,8Z,11Z,14Z)-eicosatetraenoyl-CoA + 2 Fe(III)-[cytochrome b5] + 2 H2O [RHEA:46424]
  (11E)-octadecenoyl-CoA + 2 Fe(II)-[cytochrome b5] + O2 + 2 H(+) = (5Z,11E)-octadecadienoyl-CoA + 2 Fe(III)-[cytochrome b5] + 2 H2O [RHEA:46060]
Member: acyl-CoA 6-desaturase (EC 1.14.19.3). Genes: Fads2 (A0A6P5P6I7)
  (9Z,12Z,15Z)-octadecatrienoyl-CoA + 2 Fe(II)-[cytochrome b5] + O2 + 2 H(+) = (6Z,9Z,12Z,15Z)-octadecatetraenoyl-CoA + 2 Fe(III)-[cytochrome b5] + 2 H2O [RHEA:47144]
  (9Z,12Z)-octadecadienoyl-CoA + 2 Fe(II)-[cytochrome b5] + O2 + 2 H(+) = (6Z,9Z,12Z)-octadecatrienoyl-CoA + 2 Fe(III)-[cytochrome b5] + 2 H2O [RHEA:47140]
  (9Z,12Z,15Z,18Z,21Z)-tetracosapentaenoyl-CoA + 2 Fe(II)-[cytochrome b5] + O2 + 2 H(+) = (6Z,9Z,12Z,15Z,18Z,21Z)-tetracosahexaenoyl-CoA + 2 Fe(III)-[cytochrome b5] + 2 H2O [RHEA:36999]
  (11Z,14Z)-eicosadienoyl-CoA + 2 Fe(II)-[cytochrome b5] + O2 + 2 H(+) = (8Z,11Z,14Z)-eicosatrienoyl-CoA + 2 Fe(III)-[cytochrome b5] + 2 H2O [RHEA:39567]
  (11Z,14Z,17Z)-eicosatrienoyl-CoA + 2 Fe(II)-[cytochrome b5] + O2 + 2 H(+) = (8Z,11Z,14Z,17Z)-eicosatetraenoyl-CoA + 2 Fe(III)-[cytochrome b5] + 2 H2O [RHEA:39571]
  (11E)-octadecenoyl-CoA + 2 Fe(II)-[cytochrome b5] + O2 + 2 H(+) = (6Z,11E)-octadecadienoyl-CoA + 2 Fe(III)-[cytochrome b5] + 2 H2O [RHEA:46064]
Other members. Genes: LOC110289969 (A0A6P5PCS7), Fads3 (A0A6P7QUK4)
